Pathway: Ribosome - Lactococcus lactis subsp. lactis NCDO 2118
KEGG pathway llx03010
Organism: Lactococcus lactis subsp. lactis NCDO 2118 (Prokaryotes > Bacteria > Bacilli > Lactococcus)
Projected from a reference pathway through KEGG orthologs, so not all of it need apply to this organism.
Class: Genetic Information Processing > Translation

[Genes]
* NCDO2118_r02: 16S ribosomal RNA [K01977]
* NCDO2118_r07: 16S ribosomal RNA [K01977]
* NCDO2118_r10: 16S ribosomal RNA [K01977]
* NCDO2118_r13: 16S ribosomal RNA [K01977]
* NCDO2118_r16: 16S ribosomal RNA [K01977]
* NCDO2118_r19: 16S ribosomal RNA [K01977]
* NCDO2118_r03: 23S ribosomal RNA [K01980]
* NCDO2118_r06: 23S ribosomal RNA [K01980]
* NCDO2118_r09: 23S ribosomal RNA [K01980]
* NCDO2118_r12: 23S ribosomal RNA [K01980]
* NCDO2118_r15: 23S ribosomal RNA [K01980]
* NCDO2118_r18: 23S ribosomal RNA [K01980]
* NCDO2118_r01: 5S ribosomal RNA [K01985]
* NCDO2118_r04: 5S ribosomal RNA [K01985]
* NCDO2118_r05: 5S ribosomal RNA [K01985]
* NCDO2118_r08: 5S ribosomal RNA [K01985]
* NCDO2118_r11: 5S ribosomal RNA [K01985]
* NCDO2118_r14: 5S ribosomal RNA [K01985]
* NCDO2118_r17: 5S ribosomal RNA [K01985]
* rpsA (NCDO2118_0845): 30S ribosomal protein S1 [K02945]
* rpsB (NCDO2118_2255): 30S ribosomal protein S2 [K02967]
* rpsC (NCDO2118_2203): 30S ribosomal protein S3 [K02982]
* rpsD (NCDO2118_0340): 30S ribosomal protein S4 [K02986]
* rpsE (NCDO2118_2191): 30S ribosomal protein S5 [K02988]
* rpsF (NCDO2118_2294): 30S ribosomal protein S6 [K02990]
* rpsG (NCDO2118_2381): 30S ribosomal protein S7 [K02992]
* rpsH (NCDO2118_2194): 30S ribosomal protein S8 [K02994]
* rpsI (NCDO2118_2373): 30S ribosomal protein S9 [K02996]
* rpsK (NCDO2118_2184): 30S ribosomal protein S11 [K02948]
* rpsL (NCDO2118_2382): 30S ribosomal protein S12 [K02950]
* rpsM (NCDO2118_2185): 30S ribosomal protein S13 [K02952]
* rpsZ (NCDO2118_2196): 30S ribosomal protein S14 type Z [K02954]
* rpsO (NCDO2118_2005): 30S ribosomal protein S15 [K02956]
* rpsP (NCDO2118_1590): 30S ribosomal protein S16 [K02959]
* rpsQ (NCDO2118_2200): 30S ribosomal protein S17 [K02961]
* rpsR (NCDO2118_2292): 30S ribosomal protein S18 [K02963]
* rpsS (NCDO2118_2205): 30S ribosomal protein S19 [K02965]
* rpsT (NCDO2118_1847): 30S ribosomal protein S20 [K02968]
* rpsU (NCDO2118_0232): 30S ribosomal protein S21 [K02970]
* rplA (NCDO2118_2110): 50S ribosomal protein L1 [K02863]
* rplB (NCDO2118_2206): 50S ribosomal protein L2 [K02886]
* rplC (NCDO2118_2209): 50S ribosomal protein L3 [K02906]
* rplD (NCDO2118_2208): 50S ribosomal protein L4 [K02926]
* rplE (NCDO2118_2197): 50S ribosomal protein L5 [K02931]
* rplF (NCDO2118_2193): 50S ribosomal protein L6 [K02933]
* rplI (NCDO2118_0761): 50S ribosomal protein L9 [K02939]
* rplJ (NCDO2118_1298): 50S ribosomal protein L10 [K02864]
* rplK (NCDO2118_2111): 50S ribosomal protein L11 [K02867]
* rplL (NCDO2118_1297): 50S ribosomal protein L7/L12 [K02935]
* rplM (NCDO2118_2374): 50S ribosomal protein L13 [K02871]
* rplN (NCDO2118_2199): 50S ribosomal protein L14 [K02874]
* rplO (NCDO2118_2189): 50S ribosomal protein L15 [K02876]
* rplP (NCDO2118_2202): 50S ribosomal protein L16 [K02878]
* rplQ (NCDO2118_2182): 50S ribosomal protein L17 [K02879]
* rplR (NCDO2118_2192): 50S ribosomal protein L18 [K02881]
* rplS (NCDO2118_0887): 50S ribosomal protein [K02884]
* rplT (NCDO2118_1963): 50S ribosomal protein L20 [K02887]
* rplU (NCDO2118_1082): 50S ribosomal protein L21 [K02888]
* rplV (NCDO2118_2204): 50S ribosomal protein L22 [K02890]
* rplW (NCDO2118_2207): 50S ribosomal protein L23 [K02892]
* rplX (NCDO2118_2198): 50S ribosomal protein L24 [K02895]
* rpmA (NCDO2118_1084): 50S ribosomal protein L27 [K02899]
* rpmB (NCDO2118_0186): 50S ribosomal protein L28 [K02902]
* rpmC (NCDO2118_2201): 50S ribosomal protein L29 [K02904]
* rpmD (NCDO2118_2190): 50S ribosomal protein L30 [K02907]
* rpmE2 (NCDO2118_1639): 50S ribosomal protein L31 type B [K02909]
* rpmF (NCDO2118_0062): 50S ribosomal protein L32 [K02911]
* rpmG (NCDO2118_0061): 50S ribosomal protein L33 [K02913]
